# Glycerolipid metabolism - Amycolatopsis roodepoortensis
KEGG pathway aroo00561
Organism: Amycolatopsis roodepoortensis (Prokaryotes > Bacteria > Actinomycetota > Amycolatopsis)
Projected from a reference pathway through KEGG orthologs, so not all of it need apply to this organism.
Class: Metabolism > Lipid metabolism

## Reactions
- 1-Acyl-sn-glycerol 3-phosphate => Phosphatidate. Phosphatidate + CoA <=> 1-Acyl-sn-glycerol 3-phosphate + Acyl-CoA (R02241, EC 2.3.1.51). Catalysed by 1-acyl-sn-glycerol-3-phosphate acyltransferase: NQK81_10240, NQK81_17725, NQK81_41775.
- 1,2-Diacyl-sn-glycerol => Triacylglycerol. Triacylglycerol + CoA <=> 1,2-Diacyl-sn-glycerol + Acyl-CoA (R02251, EC 2.3.1.20). Catalysed by wax synthase / diacylglycerol O-acyltransferase: NQK81_10005, NQK81_32025, NQK81_32520, NQK81_38630.
- sn-Glycerol 3-phosphate => Glycerol. sn-Glycerol 3-phosphate + H2O <=> Glycerol + Orthophosphate (R00841, EC 3.1.3.21). Catalysed by glycerol-1-phosphatase: NQK81_41640.
- Glycerol => sn-Glycerol 3-phosphate. ATP + Glycerol <=> ADP + sn-Glycerol 3-phosphate (R00847, EC 2.7.1.30). Catalysed by glycerol kinase: glpK (NQK81_18290), NQK81_33440, glpK (NQK81_42565), glpK (NQK81_42580).
- 1,2-Diacyl-sn-glycerol => Phosphatidate. ATP + 1,2-Diacyl-sn-glycerol <=> ADP + Phosphatidate (R02240, EC 2.7.1.107). Catalysed by diacylglycerol kinase (ATP): NQK81_03405.
- Digalactosyl-diacylglycerol => 1,2-Diacyl-3-beta-D-galactosyl-sn-glycerol. Digalactosyl-diacylglycerol + H2O <=> 1,2-Diacyl-3-beta-D-galactosyl-sn-glycerol + D-Galactose (R04470, EC 3.2.1.22). Catalysed by alpha-galactosidase: NQK81_04215.
- Glycerone => Glycerone phosphate. Phosphoenolpyruvate + Glycerone <=> Pyruvate + Glycerone phosphate (R01012, EC 2.7.1.121). Catalysed by phosphoenolpyruvate---glycerone phosphotransferase subunit DhaK: dhaK (NQK81_33175); phosphoenolpyruvate---glycerone phosphotransferase subunit DhaL: dhaL (NQK81_33180); phosphoenolpyruvate---glycerone phosphotransferase subunit DhaM: dhaM (NQK81_33185).
- D-Glyceraldehyde <=> D-Glycerate. D-Glyceraldehyde + NAD+ + H2O <=> D-Glycerate + NADH + H+ (R01752, EC 1.2.1.3). Catalysed by aldehyde dehydrogenase (NAD+): NQK81_00115, NQK81_00565, NQK81_18475, NQK81_28150.
- D-Glycerate => 2-Phospho-D-glycerate. D-Glycerate + ATP <=> 2-Phospho-D-glycerate + ADP (R08572, EC 2.7.1.165). Catalysed by glycerate 2-kinase: NQK81_14705, NQK81_36530.
- Glycerol <=> D-Glyceraldehyde. Glycerol + NADP+ <=> D-Glyceraldehyde + NADPH + H+ (R01041, EC 1.1.1.2). Catalysed by alcohol dehydrogenase (NADP+): NQK81_42230.
